Pathway: Bacterial chemotaxis - Aquidulcibacter paucihalophilus
KEGG pathway apah02030
Organism: Aquidulcibacter paucihalophilus (Prokaryotes > Bacteria > Alphaproteobacteria > Aquidulcibacter)
The steps and any description are KEGG's general ones. This genome's genes are matched to them by orthology.
Class: Cellular Processes > Cell motility

Chemotaxis is the process by which cells sense chemical gradients in their environment and then move towards more favorable conditions. In chemotaxis, events at the receptors control autophosphorylation of the CheA histidine kinase, and the phosphohistidine is the substrate for the response regulator CheY, which catalyzes the transfer of the phosphoryl group to a conserved aspartate. The resulting CheY-P can interact with the switch mechanism in the motor. This interaction causes a change in behavior, such as in direction or speed of rotation of flagella.

Interactions and regulation (reference wiring, genes placed by orthology)
Key: -> activation, -| inhibition, => induced expression, =| repressed expression, --- binding, -+- dissociation, ..> indirect effect, -/- lost interaction, ... state change.
fliN/KB221_11270 [fliN] -| KB221_03830 [cheY] (dephosphorylation)
KB221_03830 [cheY] ..> the complex of fliN/KB221_11270 [fliN] + fliM + fliG
the complex of fliN/KB221_11270 [fliN] + fliM + fliG ..> the complex of motA + KB221_08520 [motB]

Genes
KB221_03830: response regulator [K03413]
KB221_03825: protein-glutamate O-methyltransferase CheR [K00575; EC 2.1.1.80]
fliG (KB221_12935): flagellar motor switch protein FliG [K02410]
fliM (KB221_11360): flagellar motor switch protein FliM [K02416]
KB221_11270: FliM/FliN family flagellar motor switch protein [K02417]
fliN (KB221_12925): flagellar motor switch protein FliN [K02417]
motA (KB221_00175): flagellar motor stator protein MotA [K02556]
KB221_08520: flagellar motor protein MotB [K02557]
